Glycosaminoglycan biosynthesis - chondroitin sulfate / dermatan sulfate - Pongo abelii (Sumatran orangutan)
KEGG pathway pon00532
Organism: Pongo abelii (Sumatran orangutan) (Eukaryotes > Animals > Mammals > Primates)
Projected from a reference pathway through KEGG orthologs, so not all of it need apply to this organism.
Class: Metabolism > Glycan biosynthesis and metabolism

Glycosaminoglycans (GAGs) are linear polysaccharide chains consisting of repeating disaccharide units and form proteglycans by covalently attaching to their core proteins. Chondroitin sulfate (CS) is a glycosaminoglycan with the disaccharide unit of beta-D-galactosamine (GalNAc) and beta-D-glucuronic acid (GlcA), and often modified with ester-linked sulfate at certain positions. Dermatan sulfate (DS) is a modified form of CS, in which a portion of D-glucuronate residues is epimerized to L-iduronates (IdoA). CS and DS are linked to serine residues in core proteins via a linkage tetrasaccharide formed by the transfer of xylose and three more residues. The assembly process of CS is initiated by transferring GalNAc residue to the linkage tetrasaccharide. The polymerization is catalyzed by bifunctional enzymes (chondroitin synthases) possessing both beta 1,3 glucuronosyltransferase and beta 1,4 N-acetylgalactosaminyltransferase activities. Chondroitin polymerization also requires the action of the chondroitin polymerizing factor. There are various O-sulfation patterns in CS and DS, where 4-O sulfation and 6-O sulfation of GalNAc and 2-O-sulfation of the uronic acids (GlcA / IdoA) are mainly found.

[Glycosaminoglycan biosynthesis, linkage tetrasaccharide (module M00057, complete in this genome)]
Step 1: [Protein]-L-serine => (Xyl)1 (Ser)1. UDP-D-xylose + [Protein]-L-serine <=> UDP + G00154 (R05925, EC 2.4.2.26). Catalysed by protein xylosyltransferase: XYLT1 (100434979), XYLT2 (100459725).
Step 2: (Xyl)1 (Ser)1 => (Gal)1 (Xyl)1 (Ser)1. UDP-D-galactose + G00154 <=> UDP + G00155 (R05926, EC 2.4.1.133). Catalysed by xylosylprotein 4-beta-galactosyltransferase: B4GALT7 (100438606).
Step 3: (Gal)1 (Xyl)1 (Ser)1 => (Gal)2 (Xyl)1 (Ser)1. UDP-D-galactose + G00155 <=> UDP + G00156 (R05927, EC 2.4.1.134). Catalysed by galactosylxylosylprotein 3-beta-galactosyltransferase: B3GALT6 (112135480).
Step 4: (Gal)2 (Xyl)1 (Ser)1 => (Gal)2 (GlcA)1 (Xyl)1 (Ser)1. UDP-D-glucuronate + G00156 <=> UDP + G00157 (R05928, EC 2.4.1.135). Catalysed by galactosylgalactosylxylosylprotein 3-beta-glucuronosyltransferase 3: B3GAT3 (100458701).

[Glycosaminoglycan biosynthesis, chondroitin sulfate backbone (module M00058, complete in this genome)]
Step 1: (Gal)2 (GlcA)1 (Xyl)1 (Ser)1 => (Gal)2 (GalNAc)1 (GlcA)1 (Xyl)1 (Ser)1. UDP-N-acetyl-D-galactosamine + G00157 <=> UDP + G00158 (R05929, EC 2.4.1.174). Catalysed by chondroitin sulfate N-acetylgalactosaminyltransferase 1/2: CSGALNACT2 (100172853), CSGALNACT1 (100442293).
Step 2: (Gal)2 (GalNAc)1 (GlcA)1 (Xyl)1 (Ser)1 => (Gal)2 (GalNAc)1 (GlcA)2 (Xyl)1 (Ser)1. UDP-D-glucuronate + G00158 <=> UDP + G00159 (R05931, EC 2.4.1.226). Catalysed by chondroitin polymerizing factor: CHPF (103888550); chondroitin polymerizing factor 2: CHPF2 (100445095); chondroitin sulfate synthase: CHSY1 (100449809).
Step 3: (Gal)2 (GalNAc)1 (GlcA)2 (Xyl)1 (Ser)1 => (Gal)2 (GalNAc)2 (GlcA)2 (Xyl)1 (Ser)1. UDP-N-acetyl-D-galactosamine + G00159 <=> UDP + G00160 (R05932, EC 2.4.1.175). Catalysed by chondroitin polymerizing factor: CHPF; chondroitin sulfate synthase: CHSY1.

[Further reactions]
- Chondroitin <=> Dermatan (R04104, EC 5.1.3.19). Catalysed by chondroitin-glucuronate 5-epimerase: DSE (100449623), DSEL (100447154).

[Other genes on the map]
- CHST11 (100457862): carbohydrate sulfotransferase 11 isoform X2 [K01017; EC 2.8.2.5]
- CHST12 (100456373): carbohydrate sulfotransferase 12 isoform X2 [K04742; EC 2.8.2.5]
- CHST13 (103890079): carbohydrate sulfotransferase 13 [K07779; EC 2.8.2.5]
- CHST3 (100436913): carbohydrate sulfotransferase 3 [K01020; EC 2.8.2.17]
- CHST7 (100435256): carbohydrate sulfotransferase 7 [K04743; EC 2.8.2.17]
- CHST15 (100446124): carbohydrate sulfotransferase 15 isoform X1 [K08106; EC 2.8.2.33]
- UST (100457816): uronyl 2-sulfotransferase [K03193; EC 2.8.2.-]
- CHST14 (100460562): carbohydrate sulfotransferase 14 [K08105; EC 2.8.2.35]

[Compounds on the reference map, across all species]
3'-Phosphoadenylyl sulfate; Adenosine 3',5'-bisphosphate; Chondroitin; Dermatan; [Protein]-L-serine; (Xyl)1 (Ser)1; (Gal)1 (Xyl)1 (Ser)1; (Gal)2 (Xyl)1 (Ser)1; (Gal)2 (GlcA)1 (Xyl)1 (Ser)1; (Gal)2 (GalNAc)1 (GlcA)1 (Xyl)1 (Ser)1; (Gal)2 (GalNAc)1 (GlcA)2 (Xyl)1 (Ser)1; (Gal)2 (GalNAc)2 (GlcA)2 (Xyl)1 (Ser)1

[Modules complete in this genome]
- Glycosaminoglycan biosynthesis, linkage tetrasaccharide (M00057)
- Glycosaminoglycan biosynthesis, chondroitin sulfate backbone (M00058)

[Related pathways]
- Glycosaminoglycan degradation
